Metabolic network rhea_DEIRA of Deinococcus radiodurans (strain ATCC 13939 / DSM 20539 / JCM 16871 / CCUG 27074 / LMG 4051 / NBRC 15346 / NCIMB 9279 / VKM B-1422 / R1): one group of reactions.

- argininosuccinate lyase: H(+) + fumarate + L-arginine <=> Argininosuccinic acid [generic compartment 1]. Genes: argH
- imidazole glycerol-phosphate synthase: 5-amino-1-(5-phospho-beta-D-ribosyl)imidazole-4-carboxamide + D-erythro-1-(imidazol-4-yl)glycerol 3-phosphate + H(+) + L-glutamate <=> 5-[(5-phospho-1-deoxy-D-ribulos-1-ylimino)methylamino]-1-(5-phospho-beta-D-ribosyl)imidazole-4-carboxamide + L-glutamine [generic compartment 1]. Genes: hisH or hisF
- adenylosuccinate lyase: 5-amino-1-(5-phospho-beta-D-ribosyl)imidazole-4-carboxamide + fumarate <=> (2S)-2-[5-amino-1-(5-phospho-beta-D-ribosyl)imidazole-4-carboxamido]succinate [generic compartment 1]. Genes: purB
- adenylosuccinate lyase: N6-(1,2-Dicarboxyethyl)-AMP <=> AMP + 4 H(+) + fumarate [generic compartment 1]. Genes: purB
- histidine ammonia-lyase: L-histidine <=> trans-urocanate + NH4(+) [generic compartment 1]. Genes: hutH
- pyridoxal 5'-phosphate synthase (glutamine hydrolyzing): aldehydo-D-ribose 5-phosphate + D-glyceraldehyde 3-phosphate + L-glutamine <=> pyridoxal 5'-phosphate + H(+) + L-glutamate + phosphate + 3 H2O [generic compartment 1]. Genes: pdxT or DR_1367

Group: Lyases: carbon-nitrogen lyases (EC 4.3)
